# Coenzyme metabolism > iron-sulfur cluster assembly machinery > cytosolic CIA system

Organism: Eragrostis curvula
Source: MapMan bin assignment (PLAZA 5.0)

Coenzyme metabolism > iron-sulfur cluster assembly machinery > cytosolic CIA system > assembly phase (4):
EJB05_17079, NBP35, EJB05_03446, EJB05_40105

Coenzyme metabolism > iron-sulfur cluster assembly machinery > cytosolic CIA system > transfer phase (8):
EJB05_04238 EJB05_37820 EJB05_15269 EJB05_04485 EJB05_13269 EJB05_04502 EJB05_15327 EJB05_39450

Identifier: 7.11.3
Parent bin: Coenzyme metabolism > iron-sulfur cluster assembly machinery
Child terms with annotated genes: Coenzyme metabolism > iron-sulfur cluster assembly machinery > cytosolic CIA system > assembly phase (4); Coenzyme metabolism > iron-sulfur cluster assembly machinery > cytosolic CIA system > transfer phase (8)
